Other Amino Acid Metabolism in Flexithrix dorotheae DSM 6795
Subsystem of EMBL GEMs Flexithrix dorotheae DSM 6795, a genome-scale metabolic model of Flexithrix dorotheae DSM 6795. It holds 3 reactions and 6 genes.
The model file names no subsystems; reactions are grouped by the subsystem or pathway that their identifiers have in BiGG, VMH, KEGG or MetaCyc, so a group may be only a fragment of its pathway.

- Choline + Nicotinamide adenine dinucleotide → Betaine aldehyde + H+ + Nicotinamide adenine dinucleotide - reduced in the cytosol. Choline dehydrogenase (EC 1.1.1.1), encoded by WP_020527969.1 or WP_020528211.1 or WP_020530546.1.
- D-Alanine + H2O + O2 → Hydrogen peroxide + Ammonium + Pyruvate in the cytosol. D amino acid oxidase (EC 1.4.3.3), encoded by WP_020527484.1 or WP_020528042.1.
- L-Alanine + Reduced glutathione → Cys-Gly + 5 L Glutamyl L alanine in the cytosol. G glutamyltransferase (EC 2.3.2.2), encoded by WP_020531717.1.